D-alanine biosynthesis in Bhargavaea cecembensis DSE10

Class: Amino-acid biosynthesis. Proteins placed by automatic annotation (unreviewed entries).

Sub-pathway: D-alanine from L-alanine
Step 1 of 1: alanine racemase (EC 5.1.1.1). Genes: alr (C772_03142, M7N8J5)
  L-alanine = D-alanine [RHEA:20249]
